Organism: Pedobacter frigidisoli. Proteins placed by automatic annotation (unreviewed entries).

Sub-pathway: thiamine diphosphate from thiamine phosphate
Step 1 of 1: thiamine-phosphate kinase (EC 2.7.4.16). Genes: thiL (EZ449_18680, A0A4R0NTG7)
  thiamine phosphate + ATP = thiamine diphosphate + ADP [RHEA:15913]

Pathway: thiamine diphosphate biosynthesis (cofactor biosynthesis) in Pedobacter frigidisoli.
